Pathway: Phenylalanine metabolism - Stomoxys calcitrans (stable fly)
KEGG pathway scac00360
Organism: Stomoxys calcitrans (stable fly) (Eukaryotes > Animals > Insects > Diptera)
Projected from a reference pathway through KEGG orthologs, so not all of it need apply to this organism.
Only part of this genome's gene assignments is listed here.
Class: Metabolism > Amino acid metabolism

## Reactions
  Phenylpyruvate <=> L-Phenylalanine. L-Phenylalanine + 2-Oxoglutarate <=> Phenylpyruvate + L-Glutamate (R00694, EC 2.6.1.1, 2.6.1.5). Catalysed by tyrosine aminotransferase: Tat (106096003); aspartate aminotransferase, cytoplasmic: Got1 (106092412); aspartate aminotransferase, mitochondrial: Got2 (106084056).
  Phenylpyruvate => 2-Hydroxyphenylacetate. Phenylpyruvate + Oxygen <=> 2-Hydroxyphenylacetate + CO2 (R01372, EC 1.13.11.27). Catalysed by 4-hydroxyphenylpyruvate dioxygenase: 106091111.
  Phenylacetaldehyde <=> Phenylacetic acid. Phenylacetaldehyde + NAD+ + H2O <=> Phenylacetic acid + NADH + H+ (R02536, EC 1.2.1.5). Catalysed by aldehyde dehydrogenase (NAD(P)+): Aldh-III (106096105).
  Phenylacetaldehyde <=> Phenylacetic acid. Phenylacetaldehyde + NADP+ + H2O <=> Phenylacetic acid + NADPH + H+ (R02537, EC 1.2.1.5). Catalysed by aldehyde dehydrogenase (NAD(P)+): Aldh-III.
  L-Phenylalanine => Phenethylamine. L-Phenylalanine <=> Phenethylamine + CO2 (R00699, EC 4.1.1.28). Catalysed by aromatic-L-amino-acid/L-tryptophan decarboxylase: 106085362.
  Phenethylamine <=> Phenylacetaldehyde. Phenethylamine + Oxygen + H2O <=> Phenylacetaldehyde + Ammonia + Hydrogen peroxide (R02613, EC 1.4.3.4). Catalysed by monoamine oxidase: shps (106080622).
  L-Phenylalanine => L-Tyrosine. Tetrahydrobiopterin + L-Phenylalanine + Oxygen <=> Dihydrobiopterin + L-Tyrosine + H2O (R01795, EC 1.14.16.1). Catalysed by phenylalanine-4-hydroxylase: 106094857.
